Coenzyme A biosynthesis in Pleionea mediterranea

Class: Cofactor biosynthesis. Proteins placed by automatic annotation (unreviewed entries).

Sub-pathway: CoA from (R)-pantothenate
Step 1 of 5: pantothenate kinase (EC 2.7.1.33). Genes: coaX (C8D97_1015, A0A316G0H8)
  (R)-pantothenate + ATP = (R)-4'-phosphopantothenate + ADP + H(+) [RHEA:16373]
Step 3 of 5: phosphopantothenoylcysteine decarboxylase (EC 4.1.1.36); phosphopantothenate--cysteine ligase (CTP) (EC 6.3.2.5). Genes: coaBC (C8D97_10976, A0A316FK59)
  N-[(R)-4-phosphopantothenoyl]-L-cysteine + H(+) = (R)-4'-phosphopantetheine + CO2 [RHEA:16793]
  (R)-4'-phosphopantothenate + L-cysteine + CTP = N-[(R)-4-phosphopantothenoyl]-L-cysteine + CMP + diphosphate + H(+) [RHEA:19397]
Step 4 of 5: pantetheine-phosphate adenylyltransferase (EC 2.7.7.3). Genes: coaD (C8D97_10997, A0A316FLF0)
  (R)-4'-phosphopantetheine + ATP + H(+) = 3'-dephospho-CoA + diphosphate [RHEA:19801]
Step 5 of 5: dephospho-CoA kinase (EC 2.7.1.24). Genes: coaE (C8D97_101241, A0A316G198)
  3'-dephospho-CoA + ATP = ADP + CoA + H(+) [RHEA:18245]
